Aromatic amino acid biosynthesis in Gemmatimonadaceae bacterium strain 138

Genome GCA_030623315.1 (Other_Bacteria); 16 of 23 orthologous groups present.

- AroGA, 3-deoxy-D-arabino-heptulosonate 7-phosphate (DAHP) synthase (COG2876; EC 2.5.1.54): Strain138_001017 (WKW11754.1, 340 aa)
  D-erythrose 4-phosphate + phosphoenolpyruvate + H2O = 7-phospho-2-dehydro-3-deoxy-D-arabino-heptonate + phosphate
- AroB, 3-dehydroquinate synthetase (COG0337; EC 4.2.3.4): Strain138_000398 (WKW11163.1, 372 aa)
  7-phospho-2-dehydro-3-deoxy-D-arabino-heptonate = 3-dehydroquinate + phosphate
- AroQ, 3-dehydroquinate dehydratase (COG0757; EC 4.2.1.10): Strain138_001796 (WKW12503.1, 161 aa)
  3-dehydroquinate = 3-dehydroshikimate + H2O
- AroE, Shikimate 5-dehydrogenase (COG0169; EC 1.1.1.25): Strain138_001532 (WKW12249.1, 275 aa)
  shikimate + NADP(+) = 3-dehydroshikimate + NADPH + H(+)
- AroK, Shikimate kinase (COG0703; EC 2.7.1.71): Strain138_002348 (WKW13034.1, 182 aa)
  shikimate + ATP = 3-phosphoshikimate + ADP + H(+)
- AroA, 5-enolpyruvylshikimate-3-phosphate synthase (COG0128; EC 2.5.1.19): Strain138_001672 (WKW12387.1, 418 aa)
  3-phosphoshikimate + phosphoenolpyruvate = 5-O-(1-carboxyvinyl)-3-phosphoshikimate + phosphate
- AroC, Chorismate synthase (COG0082; EC 4.2.3.5): Strain138_002349 (WKW13035.1, 399 aa)
  5-O-(1-carboxyvinyl)-3-phosphoshikimate = chorismate + phosphate
- AroH, Chorismate mutase AroH (COG4401; EC 5.4.99.5): Strain138_000466 (WKW11231.1, 128 aa)
  chorismate = prephenate
- PheA2, Prephenate dehydratase (COG0077; EC 4.2.1.51): Strain138_002945 (WKW13620.1, 296 aa)
  prephenate + H(+) = 3-phenylpyruvate + CO2 + H2O
- TrpE, Anthranilate/para-aminobenzoate synthases component I (COG0147): Strain138_002099 (WKW12789.1, 496 aa)
- PabA, Anthranilate/para-aminobenzoate synthase component II (glutamine amidotransferase) (COG0512): Strain138_001473 (WKW12191.1, 195 aa)
- TrpD, Anthranilate phosphoribosyltransferase glycosyltransferase domain (COG0547; EC 2.4.2.18): Strain138_001603 (WKW12319.1, 343 aa)
  N-(5-phospho-beta-D-ribosyl)anthranilate + diphosphate = 5-phospho-alpha-D-ribose 1-diphosphate + anthranilate
- TrpF, Phosphoribosylanthranilate isomerase (COG0135; EC 5.3.1.24): Strain138_000859 (WKW11604.1, 215 aa), Strain138_001600 (WKW12316.1, 217 aa)
  N-(5-phospho-beta-D-ribosyl)anthranilate = 1-(2-carboxyphenylamino)-1-deoxy-D-ribulose 5-phosphate
- TrpC, Indole-3-glycerol phosphate synthase (COG0134; EC 4.1.1.48): Strain138_001601 (WKW12317.1, 250 aa)
  1-(2-carboxyphenylamino)-1-deoxy-D-ribulose 5-phosphate + H(+) = (1S,2R)-1-C-(indol-3-yl)glycerol 3-phosphate + CO2 + H2O
- TrpA, Tryptophan synthase alpha chain (COG0159; EC 4.2.1.20): Strain138_001596 (WKW12312.1, 256 aa)
  (1S,2R)-1-C-(indol-3-yl)glycerol 3-phosphate + L-serine = D-glyceraldehyde 3-phosphate + L-tryptophan + H2O
- TrpB, Tryptophan synthase beta chain (COG0133; EC 4.2.1.20): Strain138_001599 (WKW12315.1, 397 aa)
  (1S,2R)-1-C-(indol-3-yl)glycerol 3-phosphate + L-serine = D-glyceraldehyde 3-phosphate + L-tryptophan + H2O
Not found in this genome: AroG1 (COG0722), AroG2 (COG3200), AroD (COG0710), AroK2 (COG1685), PheA (COG1605), TyrA (COG0287), TrpB2 (COG1350)
